Organism: Gossypium hirsutum
Source: MapMan bin assignment (PLAZA 5.0)

Subgroup 1 (15):
Gohir.A01G004100, Gohir.A03G197400, Gohir.A05G172900, Gohir.A06G150900, Gohir.A07G186825, Gohir.A07G186900, Gohir.A09G068400, Gohir.A13G031800, Gohir.D01G004100, Gohir.D02G218700, Gohir.D05G175900, Gohir.D06G157100, Gohir.D07G193400, Gohir.D09G068100, Gohir.D13G029800

Subgroup 2 (26):
Gohir.D05G163100, Gohir.A05G160400, Gohir.A13G192300, Gohir.A06G084800, Gohir.A13G015000, Gohir.D04G130800, Gohir.A05G039700, Gohir.D10G248900, Gohir.A06G074900, Gohir.D06G084000, Gohir.A04G090800, Gohir.D06G168500, Gohir.D06G073700, Gohir.A10G052300, Gohir.D10G053900, Gohir.D02G106000, Gohir.A06G163000, Gohir.D13G197700, Gohir.A07G020800, Gohir.D05G041200, Gohir.A06G118800, Gohir.D07G020500, Gohir.D06G123300, Gohir.A03G086600, Gohir.A10G237200,
Gohir.D13G016200

Regulatory protein (11):
Gohir.A10G150600, Gohir.A01G068500, Gohir.A03G023100, Gohir.A05G165000, Gohir.D03G145600, Gohir.D10G115700, Gohir.D10G021300, Gohir.D02G003800, Gohir.A10G020500, Gohir.A02G003400, Gohir.D05G168000

MapMan bin: Chromatin organisation > post-translational histone modification > PRC1 bifunctional histone ubiquitination and methylation reader complex > associated factors
Identifier: 12.3.6.2
Parent bin: Chromatin organisation > post-translational histone modification > PRC1 bifunctional histone ubiquitination and methylation reader complex
Child terms with annotated genes: Chromatin organisation > post-translational histone modification > PRC1 bifunctional histone ubiquitination and methylation reader complex > associated factors > methylation reader (SHL/EBS) (15); Chromatin organisation > post-translational histone modification > PRC1 bifunctional histone ubiquitination and methylation reader complex > associated factors > methylation reader (Alfin) (26); Chromatin organisation > post-translational histone modification > PRC1 bifunctional histone ubiquitination and methylation reader complex > associated factors > regulatory protein (VAL) (11)
